D-Amino acid metabolism - Colletotrichum lupini
KEGG pathway clup00470
Organism: Colletotrichum lupini (Eukaryotes > Fungi > Ascomycetes > Sordariomycetes)
Genes are placed on KEGG's reference pathway by orthology. The organism may not use every step.
Only part of this genome's gene assignments is listed here.
Class: Metabolism > Metabolism of other amino acids

[Reactions]
- D-Arginine => D-Ornithine. D-Arginine + H2O <=> D-Ornithine + Urea (R02458, EC 3.5.3.10). Catalysed by guanidinobutyrase / D-arginase: CLUP02_10663, CLUP02_14345, CLUP02_16010, CLUP02_18230.
- D-Serine <=> Pyruvate. D-Serine <=> Pyruvate + Ammonia (R00221, EC 4.3.1.18). Catalysed by D-serine ammonia-lyase: CLUP02_17878.
